# Protein export - Clostridium sporogenes
KEGG pathway cld03060
Organism: Clostridium sporogenes (Prokaryotes > Bacteria > Clostridia > Clostridium)
The steps and any description are KEGG's general ones. This genome's genes are matched to them by orthology.
Class: Genetic Information Processing > Folding, sorting and degradation

The protein export is the active transport of proteins from the cytoplasm to the exterior of the cell, or to the periplasmic compartment in Gram-negative bacteria. The sec dependent pathway is the general protein export system that transports newly synthesized proteins into or across the cell membrane. The translocation channel is formed from a conserved trimeric membrane protein complex, called the Sec61/SecY complex. The twin-arginine translocation (Tat) pathway is another protein transport system that transports folded proteins in bacteria, archaea, and chloroplasts. Many Tat systems comprise three functionally different membrane proteins, TatA, TatB, and TatC, but TatA and TatE seem to have overlapping functions, with TatA having by far the more important role.

Genes
secY (CLSPO_c36230): protein translocase subunit SecY [K03076]
secE (CLSPO_c36570): protein translocase subunit SecE [K03073]
secG (CLSPO_c02630): preprotein translocase, SecG subunit [K03075]
secD (CLSPO_c31570): protein translocase subunit SecD [K03072]
secF (CLSPO_c31560): protein translocase subunit SecF [K03074]
CLSPO_c31610: protein translocase subunit YajC [K03210]
CLSPO_c38400: membrane protein insertase, YidC/Oxa1 family [K03217]
secA (CLSPO_c02060): protein translocase subunit SecA [K03070; EC 7.4.2.8]
ffh (CLSPO_c25470): signal recognition particle protein Ffh [K03106; EC 3.6.5.4]
ftsY (CLSPO_c25490): signal recognition particle receptor FtsY [K03110]
CLSPO_c03240: putative arsenical pump-driving ATPase [K01551; EC 7.3.2.7, 7.3.-.-]
CLSPO_c03260: putative arsenical pump-driving ATPase [K01551; EC 7.3.2.7, 7.3.-.-]
arsA (CLSPO_c07810): arsenical pump-driving ATPase ArsA [K01551; EC 7.3.2.7, 7.3.-.-]
spsB (CLSPO_c06070): signal peptidase IB [K03100; EC 3.4.21.89]
lepB (CLSPO_c25410): putative signal peptidase I-1 [K03100; EC 3.4.21.89]
lspA (CLSPO_c15060): lipoprotein signal peptidase LspA [K03101; EC 3.4.23.36]
